Menaquinone biosynthesis in Actinomadura mexicana

Class: Quinol/quinone metabolism. Proteins placed by automatic annotation (unreviewed entries).

Sub-pathway: menaquinol from 1,4-dihydroxy-2-naphthoate
Step 1 of 2: 1,4-dihydroxy-2-naphthoate polyprenyltransferase (EC 2.5.1.74). Genes: menA (SAMN06265355_106166, A0A238YRJ8)
  an all-trans-polyprenyl diphosphate + 1,4-dihydroxy-2-naphthoate + H(+) = a 2-demethylmenaquinol + CO2 + diphosphate [RHEA:26478]
Step 2 of 2: demethylmenaquinone methyltransferase (EC 2.1.1.163). Genes: menG (SAMN06265355_115137, A0A239DU55)
  a 2-demethylmenaquinol + S-adenosyl-L-methionine = a menaquinol + S-adenosyl-L-homocysteine + H(+) [RHEA:42640]

Not placed at a step:
Member: o-succinylbenzoate synthase (EC 4.2.1.113). Genes: menC (SAMN06265355_116101, A0A239E4N7)
  (1R,6R)-6-hydroxy-2-succinyl-cyclohexa-2,4-diene-1-carboxylate = 2-succinylbenzoate + H2O [RHEA:10196]
Member: 2-succinyl-5-enolpyruvyl-6-hydroxy-3-cyclohexene-1-carboxylic-acid synthase (EC 2.2.1.9). Genes: menD (SAMN06265355_116102, A0A239E4J5)
  isochorismate + 2-oxoglutarate + H(+) = 5-enolpyruvoyl-6-hydroxy-2-succinyl-cyclohex-3-ene-1-carboxylate + CO2 [RHEA:25593]
Member: 1,4-dihydroxy-2-naphthoyl-CoA synthase (EC 4.1.3.36). Genes: menB (SAMN06265355_116100, A0A239E5B2)
  2-succinylbenzoyl-CoA + H(+) = 1,4-dihydroxy-2-naphthoyl-CoA + H2O [RHEA:26562]
